Organism: Photobacterium aquae. Proteins placed by automatic annotation (unreviewed entries).

Sub-pathway: 2-amino-4-hydroxy-6-hydroxymethyl-7,8-dihydropteridine diphosphate from 7,8-dihydroneopterin triphosphate
Step 3 of 4: dihydroneopterin aldolase (EC 4.1.2.25); 7,8-dihydroneopterin epimerase (EC 5.1.99.8). Genes: folB (ABT56_21615, A0A0J1GR71)
  7,8-dihydroneopterin = 6-hydroxymethyl-7,8-dihydropterin + glycolaldehyde [RHEA:10540]
  7,8-dihydroneopterin = 7,8-dihydromonapterin [RHEA:45328]

Sub-pathway: 7,8-dihydrofolate from 2-amino-4-hydroxy-6-hydroxymethyl-7,8-dihydropteridine diphosphate and 4-aminobenzoate
Step 2 of 2: tetrahydrofolate synthase (EC 6.3.2.17); dihydrofolate synthase (EC 6.3.2.12). Genes: ABT56_17120 (A0A0J1GW85)
  (6S)-5,6,7,8-tetrahydrofolyl-(gamma-L-Glu)(n) + L-glutamate + ATP = (6S)-5,6,7,8-tetrahydrofolyl-(gamma-L-Glu)(n+1) + ADP + phosphate + H(+) [RHEA:10580]
  7,8-dihydropteroate + L-glutamate + ATP = 7,8-dihydrofolate + ADP + phosphate + H(+) [RHEA:23584]
  10-formyltetrahydrofolyl-(gamma-L-Glu)(n) + L-glutamate + ATP = 10-formyltetrahydrofolyl-(gamma-L-Glu)(n+1) + ADP + phosphate + H(+) [RHEA:51904]
  (6R)-5,10-methylenetetrahydrofolyl-(gamma-L-Glu)(n) + L-glutamate + ATP = (6R)-5,10-methylenetetrahydrofolyl-(gamma-L-Glu)(n+1) + ADP + phosphate + H(+) [RHEA:51912]

Sub-pathway: 5,6,7,8-tetrahydrofolate from 7,8-dihydrofolate
Step 1 of 1: dihydrofolate reductase (EC 1.5.1.3). Genes: ABT56_21365 (A0A0J1JK39)
  (6S)-5,6,7,8-tetrahydrofolate + NADP(+) = 7,8-dihydrofolate + NADPH + H(+) [RHEA:15009]

Not placed at a step:
Other members. Genes: ABT56_21620 (A0A0J1GS17), ABT56_09450 (A0A0J1JVE7)

Pathway: tetrahydrofolate biosynthesis (cofactor biosynthesis) in Photobacterium aquae.
